L-phenylalanine degradation in Ohtaekwangia koreensis

Class: Amino-acid degradation. Proteins placed by automatic annotation (unreviewed entries).

Other members. Genes: SAMN05660236_5155 (A0A1T5MEW8)
